Organism: Desulfofundulus thermobenzoicus. Proteins placed by automatic annotation (unreviewed entries).

Sub-pathway: spermidine from putrescine
Step 1 of 1: spermidine synthase (EC 2.5.1.16). Genes: speE (GFC01_08705, A0A6N7IQI9)
  S-adenosyl 3-(methylsulfanyl)propylamine + putrescine = S-methyl-5'-thioadenosine + spermidine + H(+) [RHEA:12721]

Pathway: spermidine biosynthesis (amine and polyamine biosynthesis) in Desulfofundulus thermobenzoicus.
